# evm.TU.supercontig_21.69 targets (part 2 of 2)

Organism: Carica papaya
Source: PlantRegMap
Method: promoter motif matches that lie in conserved elements or pass the FunTFBS conservation filter

Targets with a motif in a conserved element, continued:
evm.TU.supercontig_19.172, evm.TU.supercontig_19.178, evm.TU.supercontig_19.182, evm.TU.supercontig_19.185, evm.TU.supercontig_19.197, evm.TU.supercontig_19.202, evm.TU.supercontig_19.236, evm.TU.supercontig_19.254, evm.TU.supercontig_19.263, evm.TU.supercontig_19.284, evm.TU.supercontig_19.29, evm.TU.supercontig_19.65, evm.TU.supercontig_19.66, evm.TU.supercontig_19.67, evm.TU.supercontig_19.69, evm.TU.supercontig_19.84, evm.TU.supercontig_190.16, evm.TU.supercontig_190.25, evm.TU.supercontig_190.3, evm.TU.supercontig_190.8, evm.TU.supercontig_194.1, evm.TU.supercontig_194.7, evm.TU.supercontig_195.1, evm.TU.supercontig_195.12, evm.TU.supercontig_195.15,
evm.TU.supercontig_195.32, evm.TU.supercontig_195.8, evm.TU.supercontig_195.9, evm.TU.supercontig_197.16, evm.TU.supercontig_198.4, evm.TU.supercontig_198.40, evm.TU.supercontig_198.8, evm.TU.supercontig_199.17, evm.TU.supercontig_2.154, evm.TU.supercontig_2.156, evm.TU.supercontig_2.168, evm.TU.supercontig_2.184, evm.TU.supercontig_2.248, evm.TU.supercontig_2.28, evm.TU.supercontig_2.290, evm.TU.supercontig_2.302, evm.TU.supercontig_2.323, evm.TU.supercontig_2.337, evm.TU.supercontig_2.360, evm.TU.supercontig_2.370, evm.TU.supercontig_2.39, evm.TU.supercontig_2.393, evm.TU.supercontig_2.60, evm.TU.supercontig_2.79, evm.TU.supercontig_2.84,
evm.TU.supercontig_20.159, evm.TU.supercontig_20.17, evm.TU.supercontig_20.181, evm.TU.supercontig_20.37, evm.TU.supercontig_20.97, evm.TU.supercontig_200.24, evm.TU.supercontig_200.25, evm.TU.supercontig_201.8, evm.TU.supercontig_203.4, evm.TU.supercontig_205.30, evm.TU.supercontig_205.8, evm.TU.supercontig_209.1, evm.TU.supercontig_209.20, evm.TU.supercontig_2092.1, evm.TU.supercontig_21.118, evm.TU.supercontig_21.147, evm.TU.supercontig_21.159, evm.TU.supercontig_21.170, evm.TU.supercontig_21.177, evm.TU.supercontig_21.224, evm.TU.supercontig_21.226, evm.TU.supercontig_21.229, evm.TU.supercontig_21.230, evm.TU.supercontig_21.239, evm.TU.supercontig_21.4,
evm.TU.supercontig_21.44, evm.TU.supercontig_21.62, evm.TU.supercontig_21.78, evm.TU.supercontig_21.81, evm.TU.supercontig_21.97, evm.TU.supercontig_210.1, evm.TU.supercontig_210.16, evm.TU.supercontig_211.27, evm.TU.supercontig_211.6, evm.TU.supercontig_2112.1, evm.TU.supercontig_212.3, evm.TU.supercontig_215.3, evm.TU.supercontig_216.12, evm.TU.supercontig_216.6, evm.TU.supercontig_217.19, evm.TU.supercontig_22.25, evm.TU.supercontig_22.44, evm.TU.supercontig_22.64, evm.TU.supercontig_22.75, evm.TU.supercontig_220.14, evm.TU.supercontig_221.18, evm.TU.supercontig_2215.2, evm.TU.supercontig_222.2, evm.TU.supercontig_2226.1, evm.TU.supercontig_2253.1,
evm.TU.supercontig_227.11, evm.TU.supercontig_227.9, evm.TU.supercontig_228.24, evm.TU.supercontig_23.101, evm.TU.supercontig_23.144, evm.TU.supercontig_23.169, evm.TU.supercontig_23.25, evm.TU.supercontig_23.30, evm.TU.supercontig_23.31, evm.TU.supercontig_23.79, evm.TU.supercontig_2357.1, evm.TU.supercontig_24.36, evm.TU.supercontig_24.71, evm.TU.supercontig_246.3, evm.TU.supercontig_248.3, evm.TU.supercontig_249.13, evm.TU.supercontig_249.16, evm.TU.supercontig_25.127, evm.TU.supercontig_25.21, evm.TU.supercontig_25.22, evm.TU.supercontig_25.38, evm.TU.supercontig_25.41, evm.TU.supercontig_25.57, evm.TU.supercontig_25.81, evm.TU.supercontig_25.89,
evm.TU.supercontig_252.10, evm.TU.supercontig_2579.1, evm.TU.supercontig_258.7, evm.TU.supercontig_26.113, evm.TU.supercontig_26.139, evm.TU.supercontig_26.159, evm.TU.supercontig_26.179, evm.TU.supercontig_26.18, evm.TU.supercontig_26.19, evm.TU.supercontig_26.233, evm.TU.supercontig_26.257, evm.TU.supercontig_26.27, evm.TU.supercontig_26.304, evm.TU.supercontig_26.317, evm.TU.supercontig_26.33, evm.TU.supercontig_26.41, evm.TU.supercontig_26.75, evm.TU.supercontig_260.1, evm.TU.supercontig_2611.1, evm.TU.supercontig_264.17, evm.TU.supercontig_27.10, evm.TU.supercontig_27.138, evm.TU.supercontig_27.140, evm.TU.supercontig_27.204, evm.TU.supercontig_27.237,
evm.TU.supercontig_277.1, evm.TU.supercontig_28.24, evm.TU.supercontig_28.33, evm.TU.supercontig_28.38, evm.TU.supercontig_28.45, evm.TU.supercontig_282.14, evm.TU.supercontig_285.5, evm.TU.supercontig_286.3, evm.TU.supercontig_29.109, evm.TU.supercontig_29.111, evm.TU.supercontig_29.178, evm.TU.supercontig_29.77, evm.TU.supercontig_29.89, evm.TU.supercontig_292.1, evm.TU.supercontig_3.10, evm.TU.supercontig_3.106, evm.TU.supercontig_3.108, evm.TU.supercontig_3.110, evm.TU.supercontig_3.120, evm.TU.supercontig_3.130, evm.TU.supercontig_3.133, evm.TU.supercontig_3.144, evm.TU.supercontig_3.165, evm.TU.supercontig_3.172, evm.TU.supercontig_3.173,
evm.TU.supercontig_3.181, evm.TU.supercontig_3.187, evm.TU.supercontig_3.195, evm.TU.supercontig_3.242, evm.TU.supercontig_3.243, evm.TU.supercontig_3.248, evm.TU.supercontig_3.254, evm.TU.supercontig_3.255, evm.TU.supercontig_3.300, evm.TU.supercontig_3.36, evm.TU.supercontig_3.420, evm.TU.supercontig_3.432, evm.TU.supercontig_3.456, evm.TU.supercontig_3.457, evm.TU.supercontig_3.495, evm.TU.supercontig_3.508, evm.TU.supercontig_3.515, evm.TU.supercontig_3.61, evm.TU.supercontig_3.69, evm.TU.supercontig_3.77, evm.TU.supercontig_30.128, evm.TU.supercontig_30.132, evm.TU.supercontig_30.54, evm.TU.supercontig_31.40, evm.TU.supercontig_31.86,
evm.TU.supercontig_328.1, evm.TU.supercontig_33.104, evm.TU.supercontig_33.110, evm.TU.supercontig_33.126, evm.TU.supercontig_33.18, evm.TU.supercontig_33.194, evm.TU.supercontig_33.85, evm.TU.supercontig_33.87, evm.TU.supercontig_334.5, evm.TU.supercontig_337.3, evm.TU.supercontig_34.102, evm.TU.supercontig_34.116, evm.TU.supercontig_34.17, evm.TU.supercontig_34.222, evm.TU.supercontig_34.35, evm.TU.supercontig_34.64, evm.TU.supercontig_343.2, evm.TU.supercontig_35.28, evm.TU.supercontig_35.34, evm.TU.supercontig_36.117, evm.TU.supercontig_36.133, evm.TU.supercontig_36.17, evm.TU.supercontig_36.170, evm.TU.supercontig_36.195, evm.TU.supercontig_36.196,
evm.TU.supercontig_36.203, evm.TU.supercontig_36.22, evm.TU.supercontig_36.32, evm.TU.supercontig_36.69, evm.TU.supercontig_36.76, evm.TU.supercontig_36.77, evm.TU.supercontig_36.8, evm.TU.supercontig_36.91, evm.TU.supercontig_369.1, evm.TU.supercontig_369.2, evm.TU.supercontig_37.10, evm.TU.supercontig_37.116, evm.TU.supercontig_37.117, evm.TU.supercontig_37.119, evm.TU.supercontig_37.127, evm.TU.supercontig_37.169, evm.TU.supercontig_37.199, evm.TU.supercontig_37.38, evm.TU.supercontig_37.4, evm.TU.supercontig_37.90, evm.TU.supercontig_370.1, evm.TU.supercontig_38.54, evm.TU.supercontig_386.5, evm.TU.supercontig_39.20, evm.TU.supercontig_39.53,
evm.TU.supercontig_39.72, evm.TU.supercontig_39.74, evm.TU.supercontig_4.140, evm.TU.supercontig_4.168, evm.TU.supercontig_4.181, evm.TU.supercontig_4.44, evm.TU.supercontig_4.78, evm.TU.supercontig_40.99, evm.TU.supercontig_41.23, evm.TU.supercontig_42.121, evm.TU.supercontig_42.140, evm.TU.supercontig_42.147, evm.TU.supercontig_42.161, evm.TU.supercontig_42.42, evm.TU.supercontig_42.50, evm.TU.supercontig_42.64, evm.TU.supercontig_428.5, evm.TU.supercontig_43.114, evm.TU.supercontig_43.125, evm.TU.supercontig_43.138, evm.TU.supercontig_43.59, evm.TU.supercontig_44.10, evm.TU.supercontig_44.18, evm.TU.supercontig_44.37, evm.TU.supercontig_44.79,
evm.TU.supercontig_443.2, evm.TU.supercontig_45.27, evm.TU.supercontig_45.31, evm.TU.supercontig_453.1, evm.TU.supercontig_46.102, evm.TU.supercontig_46.121, evm.TU.supercontig_46.127, evm.TU.supercontig_46.151, evm.TU.supercontig_46.175, evm.TU.supercontig_46.36, evm.TU.supercontig_46.62, evm.TU.supercontig_468.2, evm.TU.supercontig_47.12, evm.TU.supercontig_47.3, evm.TU.supercontig_47.32, evm.TU.supercontig_47.43, evm.TU.supercontig_47.48, evm.TU.supercontig_47.49, evm.TU.supercontig_47.52, evm.TU.supercontig_47.65, evm.TU.supercontig_47.66, evm.TU.supercontig_47.68, evm.TU.supercontig_48.110, evm.TU.supercontig_48.114, evm.TU.supercontig_48.115,
evm.TU.supercontig_48.125, evm.TU.supercontig_48.134, evm.TU.supercontig_48.145, evm.TU.supercontig_48.147, evm.TU.supercontig_48.177, evm.TU.supercontig_48.180, evm.TU.supercontig_48.43, evm.TU.supercontig_483.1, evm.TU.supercontig_483.2, evm.TU.supercontig_489.4, evm.TU.supercontig_49.104, evm.TU.supercontig_49.11, evm.TU.supercontig_49.56, evm.TU.supercontig_490.1, evm.TU.supercontig_5.101, evm.TU.supercontig_5.102, evm.TU.supercontig_5.123, evm.TU.supercontig_5.127, evm.TU.supercontig_5.128, evm.TU.supercontig_5.168, evm.TU.supercontig_5.169, evm.TU.supercontig_5.206, evm.TU.supercontig_5.218, evm.TU.supercontig_5.222, evm.TU.supercontig_5.230,
evm.TU.supercontig_5.234, evm.TU.supercontig_5.238, evm.TU.supercontig_5.239, evm.TU.supercontig_5.275, evm.TU.supercontig_5.285, evm.TU.supercontig_5.309, evm.TU.supercontig_5.313, evm.TU.supercontig_5.354, evm.TU.supercontig_5.358, evm.TU.supercontig_5.38, evm.TU.supercontig_5.40, evm.TU.supercontig_5.64, evm.TU.supercontig_5.87, evm.TU.supercontig_50.101, evm.TU.supercontig_50.134, evm.TU.supercontig_50.30, evm.TU.supercontig_50.86, evm.TU.supercontig_501.2, evm.TU.supercontig_51.112, evm.TU.supercontig_51.134, evm.TU.supercontig_51.158, evm.TU.supercontig_51.160, evm.TU.supercontig_51.50, evm.TU.supercontig_51.81, evm.TU.supercontig_52.102,
evm.TU.supercontig_52.110, evm.TU.supercontig_52.32, evm.TU.supercontig_52.73, evm.TU.supercontig_52.79, evm.TU.supercontig_52.83, evm.TU.supercontig_52.94, evm.TU.supercontig_52.97, evm.TU.supercontig_523.4, evm.TU.supercontig_527.4, evm.TU.supercontig_53.148, evm.TU.supercontig_53.160, evm.TU.supercontig_53.166, evm.TU.supercontig_53.17, evm.TU.supercontig_53.23, evm.TU.supercontig_53.63, evm.TU.supercontig_53.66, evm.TU.supercontig_53.85, evm.TU.supercontig_53.95, evm.TU.supercontig_54.12, evm.TU.supercontig_540.2, evm.TU.supercontig_544.3, evm.TU.supercontig_544.4, evm.TU.supercontig_55.106, evm.TU.supercontig_55.107, evm.TU.supercontig_55.112,
evm.TU.supercontig_55.115, evm.TU.supercontig_55.116, evm.TU.supercontig_55.125, evm.TU.supercontig_55.134, evm.TU.supercontig_55.156, evm.TU.supercontig_55.157, evm.TU.supercontig_55.7, evm.TU.supercontig_55.83, evm.TU.supercontig_55.97, evm.TU.supercontig_557.4, evm.TU.supercontig_56.51, evm.TU.supercontig_56.81, evm.TU.supercontig_57.12, evm.TU.supercontig_57.26, evm.TU.supercontig_57.71, evm.TU.supercontig_58.109, evm.TU.supercontig_58.113, evm.TU.supercontig_58.44, evm.TU.supercontig_58.47, evm.TU.supercontig_58.95, evm.TU.supercontig_582.2, evm.TU.supercontig_586.1, evm.TU.supercontig_59.101, evm.TU.supercontig_59.117, evm.TU.supercontig_59.128,
evm.TU.supercontig_59.70, evm.TU.supercontig_59.87, evm.TU.supercontig_6.114, evm.TU.supercontig_6.169, evm.TU.supercontig_6.170, evm.TU.supercontig_6.183, evm.TU.supercontig_6.197, evm.TU.supercontig_6.200, evm.TU.supercontig_6.225, evm.TU.supercontig_6.254, evm.TU.supercontig_6.272, evm.TU.supercontig_6.276, evm.TU.supercontig_6.281, evm.TU.supercontig_6.307, evm.TU.supercontig_6.4, evm.TU.supercontig_6.425, evm.TU.supercontig_6.430, evm.TU.supercontig_6.5, evm.TU.supercontig_6.56, evm.TU.supercontig_60.37, evm.TU.supercontig_60.69, evm.TU.supercontig_60.76, evm.TU.supercontig_60.84, evm.TU.supercontig_603.4, evm.TU.supercontig_62.143,
evm.TU.supercontig_62.148, evm.TU.supercontig_62.151, evm.TU.supercontig_62.152, evm.TU.supercontig_62.165, evm.TU.supercontig_62.166, evm.TU.supercontig_62.35, evm.TU.supercontig_62.63, evm.TU.supercontig_62.90, evm.TU.supercontig_621.4, evm.TU.supercontig_622.1, evm.TU.supercontig_622.2, evm.TU.supercontig_64.111, evm.TU.supercontig_64.167, evm.TU.supercontig_64.43, evm.TU.supercontig_64.51, evm.TU.supercontig_64.55, evm.TU.supercontig_64.67, evm.TU.supercontig_64.75, evm.TU.supercontig_64.81, evm.TU.supercontig_648.3, evm.TU.supercontig_65.100, evm.TU.supercontig_65.122, evm.TU.supercontig_65.133, evm.TU.supercontig_65.19, evm.TU.supercontig_65.26,
evm.TU.supercontig_65.41, evm.TU.supercontig_65.51, evm.TU.supercontig_65.53, evm.TU.supercontig_652.4, evm.TU.supercontig_66.100, evm.TU.supercontig_67.48, evm.TU.supercontig_67.54, evm.TU.supercontig_68.11, evm.TU.supercontig_68.7, evm.TU.supercontig_69.37, evm.TU.supercontig_69.49, evm.TU.supercontig_69.62, evm.TU.supercontig_69.70, evm.TU.supercontig_69.75, evm.TU.supercontig_69.76, evm.TU.supercontig_69.9, evm.TU.supercontig_7.111, evm.TU.supercontig_7.125, evm.TU.supercontig_7.126, evm.TU.supercontig_7.135, evm.TU.supercontig_7.136, evm.TU.supercontig_7.144, evm.TU.supercontig_7.15, evm.TU.supercontig_7.155, evm.TU.supercontig_7.157,
evm.TU.supercontig_7.178, evm.TU.supercontig_7.182, evm.TU.supercontig_7.40, evm.TU.supercontig_7.47, evm.TU.supercontig_7.72, evm.TU.supercontig_7.74, evm.TU.supercontig_7.98, evm.TU.supercontig_70.106, evm.TU.supercontig_70.111, evm.TU.supercontig_70.23, evm.TU.supercontig_70.61, evm.TU.supercontig_71.4, evm.TU.supercontig_714.3, evm.TU.supercontig_718.2, evm.TU.supercontig_72.53, evm.TU.supercontig_72.8, evm.TU.supercontig_73.30, evm.TU.supercontig_73.34, evm.TU.supercontig_73.64, evm.TU.supercontig_73.89, evm.TU.supercontig_73.93, evm.TU.supercontig_73.94, evm.TU.supercontig_74.50, evm.TU.supercontig_74.72, evm.TU.supercontig_74.77,
evm.TU.supercontig_75.112, evm.TU.supercontig_75.123, evm.TU.supercontig_75.68, evm.TU.supercontig_75.87, evm.TU.supercontig_76.21, evm.TU.supercontig_76.22, evm.TU.supercontig_77.61, evm.TU.supercontig_78.21, evm.TU.supercontig_78.23, evm.TU.supercontig_78.3, evm.TU.supercontig_78.34, evm.TU.supercontig_78.4, evm.TU.supercontig_78.48, evm.TU.supercontig_78.89, evm.TU.supercontig_79.11, evm.TU.supercontig_79.25, evm.TU.supercontig_79.45, evm.TU.supercontig_8.126, evm.TU.supercontig_8.137, evm.TU.supercontig_8.204, evm.TU.supercontig_8.209, evm.TU.supercontig_8.247, evm.TU.supercontig_8.268, evm.TU.supercontig_8.290, evm.TU.supercontig_8.299,
evm.TU.supercontig_8.303, evm.TU.supercontig_8.5, evm.TU.supercontig_8.67, evm.TU.supercontig_8.82, evm.TU.supercontig_8.97, evm.TU.supercontig_80.110, evm.TU.supercontig_80.116, evm.TU.supercontig_80.76, evm.TU.supercontig_80.94, evm.TU.supercontig_81.100, evm.TU.supercontig_81.146, evm.TU.supercontig_81.156, evm.TU.supercontig_81.163, evm.TU.supercontig_81.49, evm.TU.supercontig_82.2, evm.TU.supercontig_83.44, evm.TU.supercontig_83.55, evm.TU.supercontig_83.62, evm.TU.supercontig_83.70, evm.TU.supercontig_83.75, evm.TU.supercontig_84.114, evm.TU.supercontig_84.20, evm.TU.supercontig_84.26, evm.TU.supercontig_84.31, evm.TU.supercontig_84.37,
evm.TU.supercontig_846.2, evm.TU.supercontig_848.1, evm.TU.supercontig_85.10, evm.TU.supercontig_85.102, evm.TU.supercontig_85.104, evm.TU.supercontig_85.115, evm.TU.supercontig_85.130, evm.TU.supercontig_85.17, evm.TU.supercontig_85.34, evm.TU.supercontig_85.41, evm.TU.supercontig_85.46, evm.TU.supercontig_85.54, evm.TU.supercontig_85.6, evm.TU.supercontig_85.7, evm.TU.supercontig_85.85, evm.TU.supercontig_856.3, evm.TU.supercontig_86.75, evm.TU.supercontig_862.5, evm.TU.supercontig_865.1, evm.TU.supercontig_87.106, evm.TU.supercontig_87.109, evm.TU.supercontig_87.62, evm.TU.supercontig_885.3, evm.TU.supercontig_89.61, evm.TU.supercontig_9.103,
evm.TU.supercontig_9.104, evm.TU.supercontig_9.109, evm.TU.supercontig_9.123, evm.TU.supercontig_9.124, evm.TU.supercontig_9.3, evm.TU.supercontig_9.368, evm.TU.supercontig_9.49, evm.TU.supercontig_9.70, evm.TU.supercontig_90.16, evm.TU.supercontig_900.3, evm.TU.supercontig_900.4, evm.TU.supercontig_91.29, evm.TU.supercontig_91.30, evm.TU.supercontig_91.48, evm.TU.supercontig_91.70, evm.TU.supercontig_91.71, evm.TU.supercontig_91.79, evm.TU.supercontig_92.113, evm.TU.supercontig_92.22, evm.TU.supercontig_92.38, evm.TU.supercontig_92.54, evm.TU.supercontig_92.57, evm.TU.supercontig_92.68, evm.TU.supercontig_92.71, evm.TU.supercontig_92.93,
evm.TU.supercontig_94.12, evm.TU.supercontig_94.24, evm.TU.supercontig_94.53, evm.TU.supercontig_95.47, evm.TU.supercontig_95.53, evm.TU.supercontig_95.60, evm.TU.supercontig_95.64, evm.TU.supercontig_96.34, evm.TU.supercontig_96.37, evm.TU.supercontig_96.47, evm.TU.supercontig_97.6, evm.TU.supercontig_97.66, evm.TU.supercontig_97.89, evm.TU.supercontig_98.72, evm.TU.supercontig_99.11, evm.TU.supercontig_99.50, evm.TU.supercontig_99.52, evm.TU.supercontig_99.54, evm.TU.supercontig_998.3, gevm.TU.contig_27553.2, gevm.TU.contig_29430.2, gevm.TU.contig_29748.2, gevm.TU.contig_30463.2
